Path2Models BMID000000141475: Novobiocin biosynthesis
Organism: Rhizobium leguminosarum bv. viciae (strain 3841)
2 reactions and 8 genes.
The model assigns no subsystems; reactions are grouped by the KEGG pathway of their KEGG reaction, so a group may be only a fragment of its pathway. Arrows are two-way because the pipeline did not curate directions.

1. L-tyrosine:2-oxoglutarate aminotransferase, EC 2.6.1.1, 2.6.1.5, 2.6.1.57, 2.6.1.9
   2-oxoglutarate + L-tyrosine zwitterion ⇌ 3-(4-hydroxyphenyl)pyruvate + L-glutamate  (intracellular)
   Genes: RL_RS17735 [RL3443] or RL_RS23045 [RL4471] or RL_RS29560 [pRL100431] or RL_RS34960 [pRL120409] or RL_RS07695 [RL1482] or hisC [RL4338] or hisC [RL4629] or RL_RS27700 [pRL100056]

2. Prephenate:NAD+ oxidoreductase(decarboxylating), EC 1.3.1.12, 1.3.1.43, 1.3.1.52
   prephenate + NAD(+) ⇌ NADH(2-) + CO(2) + 3-(4-hydroxyphenyl)pyruvate  (intracellular)
   Genes: RL_RS22365 [RL4337]

Genes: RL_RS17735, RL_RS23045, RL_RS29560, RL_RS34960, RL_RS07695, hisC, RL_RS27700, RL_RS22365